Voltage gated Potassium channels

Organism: Sus scrofa
Source: Reactome R-SSC-1296072; GO: potassium ion transmembrane transport (GO:0071805)

Inferred computationally, by protein orthology, from the curated human pathway; names of forms and residue numbers follow that pathway's proteins.

Evidence (PubMed): 20393197, 18446619

Part of: Potassium Channels

Steps:

Step 1. Activation of voltage gated Potassium channels
Inputs: K+ [cytosol]
Outputs: K+ [extracellular region]
Enzyme or catalyst: Octamer of Voltage gated K+ channels [plasma membrane], voltage-gated potassium channel activity
Where:
  Octamer of Voltage gated K+ channels = complex of 4 Voltage-gated K+ channel beta subunits, 4 Voltage gated potassium channel subunits Kv1-12
  Voltage-gated K+ channel beta subunits = any of KCNAB2, KCNAB3, KCNAB1
  Voltage gated potassium channel subunits Kv1-12 = any of Kv1 subunits of voltage gated potassium channels, Kv10 subunits of voltage gated potassium channels, Kv11 subunits of voltage gated potassium channels, Kv12 subunit of voltage gated potassium channels, Kv2 subunits of voltage gated potassium channels, Kv3 subunits of voltage gated potassium channels, KCND1,2,3, Kv6 subunits of voltage gated potassium channels, Kv7 subunits of voltage gated potassium channels, Kv8 subunits of voltage gated potassium channels, Kv9 subunits of voltage gated potassium channels, KCNF1
  Kv1 subunits of voltage gated potassium channels = any of KCNA1, KCNA10, KCNA2, KCNA3, KCNA4, KCNA5, KCNA6, KCNA7
  Kv10 subunits of voltage gated potassium channels = any of KCNH5, KCNH1
  Kv11 subunits of voltage gated potassium channels = any of K7GN01, KCNH6, KCNH7
  Kv12 subunit of voltage gated potassium channels = any of KCNH3, KCNH4, KCNH8
  Kv2 subunits of voltage gated potassium channels = any of KCNB1, KCNB2
  Kv3 subunits of voltage gated potassium channels = any of KCNC1, KCNC2, KCNC3, KCNC4
  KCND1,2,3 = any of KCND1, KCND2, KCND3
  Kv6 subunits of voltage gated potassium channels = any of KCNG1, KCNG2, KCNG3, KCNG4
  Kv7 subunits of voltage gated potassium channels = any of KCNQ4, KCNQ5
  Kv8 subunits of voltage gated potassium channels = any of KCNV1, KCNV2
  Kv9 subunits of voltage gated potassium channels = any of KCNS1, KCNS2, KCNS3
Evidence (PubMed): 20393197, 21231794

Genes (40): K7GN01, KCNA1, KCNA10, KCNA2, KCNA3, KCNA4, KCNA5, KCNA6, KCNA7, KCNAB1, KCNAB2, KCNAB3, KCNB1, KCNB2, KCNC1, KCNC2, KCNC3, KCNC4, KCND1, KCND2, KCND3, KCNF1, KCNG1, KCNG2, KCNG3, KCNG4, KCNH1, KCNH3, KCNH4, KCNH5, KCNH6, KCNH7, KCNH8, KCNQ4, KCNQ5, KCNS1, KCNS2, KCNS3, KCNV1, KCNV2